A KEGG organism pathway
Organism: Tupaia chinensis (Chinese tree shrew) (Eukaryotes > Animals > Mammals > Scandentia)
Genes are placed on KEGG's reference pathway by orthology. The organism may not use every step.

Interactions and regulation (reference wiring, genes placed by orthology)
- Key: -> activation, -| inhibition, => induced expression, =| repressed expression, --- binding, -+- dissociation, ..> indirect effect, -/- lost interaction, ... state change.
- PRNP ... PRNP
- PRNP --- NCAM2/NCAM1; LAMC1
- PRNP -> STIP1; FYN
- PRNP -> SOD1 (indirect effect)
- PRNP -| BAX (indirect effect)
- STIP1 -> 3',5'-Cyclic AMP
- 3',5'-Cyclic AMP -> PRKACA/PRKACB
- PRNP --- HSPA5
- Calcium cation -> PPP3CB group (PPP3CB, PPP3CA, PPP3CC, PPP3R1, PPP3R2)
- PPP3CB group -> BAD (dephosphorylation)
- PRNP -| HSPA5
- PRNP -> RYR1/RYR2/102495495 [RYR3]; ITPR1/ITPR2/ITPR3 (indirect effect)
- HSPA5 -| EIF2AK3
- EIF2AK3 -> EIF2S1
- EIF2S1 -> ATF4
- ATF4 => DDIT3
- 102489486 [CASP12] -> CASP3/102487119 [CASP3]
- PRNP -| CACNA1B group (CACNA1B, CACNA1D, CACNA1F, CACNA1S)
- PRNP -| the complex of PSMA6 group (PSMA6, PSMA2, PSMA4, PSMA7, PSMA8, PSMA5, PSMA1, PSMA3, PSMB6, PSMB7, PSMB3, PSMB2, PSMB5, PSMB1, PSMB4, 102480926 [PSMA5]) + PSMC2 group (PSMC2, PSMC1, PSMC4, PSMC6, PSMC3, PSMC5, PSMD2, PSMD1, PSMD3, PSMD9, PSMD12, PSMD11, PSMD6, PSMD7, PSMD13, PSMD4, PSMD14, PSMD8, ADRM1, SEM1, 102476534 [SHFM1])
- APAF1 -> CASP9
- CASP9 -> CASP3/102487119 [CASP3]
- 102468854 [CYC] group (102468854 [CYC], 102479545 [CYC], 102492983 [CYC], 102496191 [CYC], 102503296 [CYC], 102503343 [CYC], 106733204 [CYC], 106734104 [CYC], 106734874 [CYC], 106735223 [CYC], 106735631 [CYC], 106735729 [CYC], 106735920 [CYC]) -> CASP9
- PRNP ... PRNP
- PRNP ... PRNP
- PRNP -> NOTCH1 (indirect effect)
- PRNP -> CAV1/CAV2/CAV3
- CAV1/CAV2/CAV3 -> FYN
- FYN -> PIK3CA group (PIK3CA, PIK3CD, PIK3CB, PIK3R2, PIK3R3, PIK3R1, 106736453 [PIK3CA_B_D])
- PIK3CA group -> PRKCD
- PRKCD -> the complex of CYBB + CYBA + NCF1 + NCF2 + RAC1/RAC2 + NCF4
- the complex of CYBB + CYBA + NCF1 + NCF2 + RAC1/RAC2 + NCF4 -> MAPK3/MAPK1
- the complex of CYBB + CYBA + NCF1 + NCF2 + RAC1/RAC2 + NCF4 -> Hydrogen peroxide/Superoxide
- MAPK3/MAPK1 -> CREB1 group (CREB1, ATF2, ATF4, CREB3, CREB3L2, CREB3L3, CREB3L1, CREB3L4, CREB5, ATF6B, 102468245 [CREB3])
- CREB1 group => EGR1
- EGR1 => CCL5
- PRNP -> GSK3B; CSNK2A1/CSNK2A2/CSNK2B
- CSNK2A1/CSNK2A2/CSNK2B -| KIF5C group (KIF5C, KIF5B, KIF5A, KLC3, KLC1, KLC4, KLC2) (phosphorylation)
- GSK3B -| KIF5C group (phosphorylation)

Genes
- SDHA (102502720): succinate dehydrogenase complex flavoprotein subunit A [K00234; EC 1.3.5.1]
- SDHB (102480936): succinate dehydrogenase complex iron sulfur subunit B [K00235; EC 1.3.5.1]
- SDHC (102502200): succinate dehydrogenase complex subunit C [K00236]
- 102480188: succinate dehydrogenase (ubiquinone) membrane anchor subunit [K00237]
- UQCRFS1 (102472121): cytochrome b-c1 complex subunit Rieske, mitochondrial [K00411; EC 7.1.1.8]
- CYC1 (102491121): ubiquinol-cytochrome c reductase cytochrome c1 subunit [K00413]
- UQCRC1 (102501709): cytochrome b-c1 complex subunit 1, mitochondrial [K00414]
- UQCRC2 (102501413): cytochrome b-c1 complex subunit 2, mitochondrial [K00415]
- 102478775: ubiquinol-cytochrome c reductase subunit 6 [K00416]
- UQCRH (102487394): ubiquinol-cytochrome c reductase subunit 6 [K00416]
- 102476254: ubiquinol-cytochrome c reductase subunit 7 [K00417]
- UQCRB (102497898): ubiquinol-cytochrome c reductase subunit 7 [K00417]
- UQCRQ (102491724): ubiquinol-cytochrome c reductase subunit 8 [K00418]
- 102495148: ubiquinol-cytochrome c reductase subunit 9 [K00419]
- UQCR11 (102497900): ubiquinol-cytochrome c reductase subunit 10 [K00420]
- PIK3CA (102483329): phosphatidylinositol 4,5-bisphosphate 3-kinase catalytic subunit alpha isoform [K00922; EC 2.7.1.153]
- PIK3CD (102500530): phosphatidylinositol-4,5-bisphosphate 3-kinase catalytic subunit delta [K00922; EC 2.7.1.153]
- PIK3CB (102502163): phosphatidylinositol-4,5-bisphosphate 3-kinase catalytic subunit beta [K00922; EC 2.7.1.153]
- 106736453: phosphatidylinositol 4,5-bisphosphate 3-kinase catalytic subunit alpha isoform-like [K00922; EC 2.7.1.153]
- APAF1 (102476798): apoptotic peptidase activating factor 1 [K02084]
- ATP5PB (102472529): ATP synthase, H+ transporting, mitochondrial Fo complex subunit B1 [K02127]
- 102495974: F-type H+-transporting ATPase subunit b [K02127]
- ATP5MC3 (102472698): ATP synthase, H+ transporting, mitochondrial Fo complex subunit C3 (subunit 9) [K02128]
- ATP5MC1 (102489215): ATP synthase, H+ transporting, mitochondrial Fo complex subunit C1 (subunit 9) [K02128]
- 102499286: F-type H+-transporting ATPase subunit c [K02128]
- ATP5MC2 (102500187): ATP synthase, H+ transporting, mitochondrial Fo complex subunit C2 (subunit 9) [K02128]
- 102503044: F-type H+-transporting ATPase subunit c [K02128]
- 102469454: F-type H+-transporting ATPase subunit 6 [K02131]
- 102479194: F-type H+-transporting ATPase subunit 6 [K02131]
- 102481977: F-type H+-transporting ATPase subunit 6 [K02131]
- ATP5PF (102488023): ATP synthase, H+ transporting, mitochondrial Fo complex subunit F6 [K02131]
- 102502731: F-type H+-transporting ATPase subunit 6 [K02131]
- 106736060: F-type H+-transporting ATPase subunit 6 [K02131]
- 106736061: F-type H+-transporting ATPase subunit 6 [K02131]
- ATP5F1A (102481900): ATP synthase, H+ transporting, mitochondrial F1 complex, alpha subunit 1, cardiac muscle [K02132]
- ATP5F1B (102482655): ATP synthase, H+ transporting, mitochondrial F1 complex, beta polypeptide [K02133; EC 7.1.2.2]
- ATP5F1D (102503285): ATP synthase, H+ transporting, mitochondrial F1 complex, delta subunit [K02134]
- ATP5F1E (102488313): ATP synthase, H+ transporting, mitochondrial F1 complex, epsilon subunit [K02135]
- 102471725: F-type H+-transporting ATPase subunit gamma [K02136]
- ATP5F1C (102493793): ATP synthase, H+ transporting, mitochondrial F1 complex, gamma polypeptide 1 [K02136]
- 102502196: F-type H+-transporting ATPase subunit gamma [K02136]
- ATP5PO (102489108): ATP synthase, H+ transporting, mitochondrial F1 complex, O subunit [K02137]
- 102482125: F-type H+-transporting ATPase subunit d [K02138]
- ATP5PD (102500792): ATP synthase, H+ transporting, mitochondrial Fo complex subunit D [K02138]
- 102501043: F-type H+-transporting ATPase subunit d [K02138]
- 106733280: F-type H+-transporting ATPase subunit d [K02138]
- 106733668: F-type H+-transporting ATPase subunit d [K02138]
- 106733877: F-type H+-transporting ATPase subunit d [K02138]
- BAD (102498069): BCL2 associated agonist of cell death [K02158]
- BAX (102471776): BCL2 associated X, apoptosis regulator [K02159]
- CASP3 (102472926): caspase 3 [K02187; EC 3.4.22.56]
- 102487119: caspase-3-like [K02187; EC 3.4.22.56]
- COX4I1 (102468896): cytochrome c oxidase subunit 4 [K02263]
- COX4I2 (102486208): cytochrome c oxidase subunit 4 [K02263]
- 102499602: cytochrome c oxidase subunit 4 [K02263]
- 102495433: cytochrome c oxidase subunit 5a [K02264]
- 106733330: cytochrome c oxidase subunit 5a [K02264]
- COX5B (102472545): cytochrome c oxidase subunit 5b [K02265]
- COX6A2 (102482351): cytochrome c oxidase subunit 6a [K02266]
- COX6A1 (102499038): cytochrome c oxidase subunit 6a [K02266]
- 102470061: cytochrome c oxidase subunit 6b [K02267]
- 102471301: cytochrome c oxidase subunit 6b [K02267]
- 102473533: cytochrome c oxidase subunit 6b [K02267]
- 102473692: cytochrome c oxidase subunit 6b [K02267]
- COX6B1 (102483128): cytochrome c oxidase subunit 6b [K02267]
- 102485962: cytochrome c oxidase subunit 6b [K02267]
- 102486489: cytochrome c oxidase subunit 6b [K02267]
- 102496921: cytochrome c oxidase subunit 6b [K02267]
- COX6B2 (102499878): cytochrome c oxidase subunit 6b [K02267]
- 102473676: cytochrome c oxidase subunit 6c [K02268]
- 102474121: cytochrome c oxidase subunit 6c [K02268]
- 102477164: cytochrome c oxidase subunit 6c [K02268]
- 102480389: cytochrome c oxidase subunit 6c [K02268]
- 102481250: cytochrome c oxidase subunit 6c [K02268]
- 102483892: cytochrome c oxidase subunit 6c [K02268]
- COX6C (102495237): cytochrome c oxidase subunit 6c [K02268]
- 102495328: cytochrome c oxidase subunit 6c [K02268]
- 102499736: cytochrome c oxidase subunit 6c [K02268]
- 102500176: cytochrome c oxidase subunit 6c [K02268]
- 102502668: cytochrome c oxidase subunit 6c [K02268]
- COX7A2L (102470904): cytochrome c oxidase subunit 7a [K02270]
- COX7A2 (102496006): cytochrome c oxidase subunit 7a [K02270]
- COX7A1 (102502142): cytochrome c oxidase subunit 7a [K02270]
- 102475894: cytochrome c oxidase subunit 7b [K02271]
- COX7B (102498058): cytochrome c oxidase subunit 7b [K02271]
- COX7C (102491733): cytochrome c oxidase subunit 7c [K02272]
- 102493822: cytochrome c oxidase subunit 7c [K02272]
- 106735671: cytochrome c oxidase subunit 7c [K02272]
- COX8A (102489755): cytochrome c oxidase subunit 8 [K02273]
- 102501939: cytochrome c oxidase subunit 8 [K02273]
- NOTCH1 (102482344): notch 1 [K02599]
- PIK3R2 (102469401): phosphoinositide-3-kinase regulatory subunit 2 [K02649]
- PIK3R3 (102484444): phosphoinositide-3-kinase regulatory subunit 3 [K02649]
- PIK3R1 (102484500): phosphoinositide-3-kinase regulatory subunit 1 [K02649]
- PSMA1 (102472336): proteasome subunit alpha 1 [K02725; EC 3.4.25.1]
- PSMA2 (102473895): proteasome subunit alpha 2 [K02726; EC 3.4.25.1]
- PSMA3 (102499689): proteasome subunit alpha 3 [K02727; EC 3.4.25.1]
- PSMA4 (102476264): proteasome subunit alpha 4 [K02728; EC 3.4.25.1]
- PSMA5 (102473391): proteasome subunit alpha 5 [K02729; EC 3.4.25.1]
- 102480926: proteasome subunit alpha type-5-like [K02729; EC 3.4.25.1]
- PSMA6 (102495454): proteasome subunit alpha 6 [K02730; EC 3.4.25.1]
- PSMA7 (102470639): proteasome subunit alpha 7 [K02731; EC 3.4.25.1]
- PSMA8 (102492028): proteasome subunit alpha 8 [K02731; EC 3.4.25.1]
- PSMB1 (102469813): proteasome subunit beta 1 [K02732; EC 3.4.25.1]
- PSMB2 (102486428): proteasome subunit beta 2 [K02734; EC 3.4.25.1]
- PSMB3 (102471732): proteasome subunit beta 3 [K02735; EC 3.4.25.1]
- PSMB4 (102488960): proteasome subunit beta 4 [K02736; EC 3.4.25.1]
- PSMB5 (102475033): proteasome subunit beta 5 [K02737; EC 3.4.25.1]
- PSMB6 (102499183): proteasome subunit beta 6 [K02738; EC 3.4.25.1]
- PSMB7 (102492207): proteasome subunit beta 7 [K02739; EC 3.4.25.1]
- PSMD2 (102494713): 26S proteasome regulatory subunit N1 [K03028]
- PSMD4 (102493401): 26S proteasome regulatory subunit N10 [K03029]
- PSMD14 (102480922): proteasome 26S subunit, non-ATPase 14 [K03030]
- PSMD8 (102473645): 26S proteasome regulatory subunit N12 [K03031]
- PSMD1 (102482002): 26S proteasome regulatory subunit N2 [K03032]
- PSMD3 (102492736): 26S proteasome regulatory subunit N3 [K03033]
- PSMD12 (102490295): 26S proteasome regulatory subunit N5 [K03035]
- PSMD11 (102501142): 26S proteasome regulatory subunit N6 [K03036]
- PSMD6 (102494828): 26S proteasome regulatory subunit N7 [K03037]
- PSMD7 (102495638): 26S proteasome regulatory subunit N8 [K03038]
- PSMD13 (102502788): 26S proteasome regulatory subunit N9 [K03039]
- PSMC2 (102499808): 26S proteasome regulatory subunit T1 [K03061]
- PSMC1 (102487476): 26S proteasome regulatory subunit T2 [K03062]
- PSMC4 (102476929): 26S proteasome regulatory subunit T3 [K03063]
- PSMC6 (102481766): 26S proteasome regulatory subunit T4 [K03064]
- PSMC3 (102477936): 26S proteasome regulatory subunit T5 [K03065]
- PSMC5 (102474495): 26S proteasome regulatory subunit T6 [K03066]
- GSK3B (102476038): glycogen synthase kinase 3 beta [K03083; EC 2.7.11.26]
- CSNK2A1 (102472736): casein kinase 2 alpha 1 [K03097; EC 2.7.11.1]
- CSNK2A2 (102488078): casein kinase 2 alpha 2 [K03097; EC 2.7.11.1]
- CSNK2B (102470309): casein kinase 2 beta [K03115]
- TNF (102497973): tumor necrosis factor [K03156]
- EIF2S1 (102470650): eukaryotic translation initiation factor 2 subunit alpha [K03237]
- HSPA1L (102477173): heat shock protein family A (Hsp70) member 1 like [K03283]
- HSPA1A (102477588): heat shock protein family A (Hsp70) member 1A [K03283]
- HSPA8 (102488085): heat shock protein family A (Hsp70) member 8 [K03283]
- 102492021: heat shock cognate 71 kDa protein-like [K03283]
- HSPA6 (102498690): heat shock protein family A (Hsp70) member 6 [K03283]
- 102499912: heat shock cognate 71 kDa protein-like [K03283]
- NDUFS1 (102470342): NADH:ubiquinone oxidoreductase core subunit S1 [K03934; EC 7.1.1.2]
- NDUFS2 (102502777): NADH:ubiquinone oxidoreductase core subunit S2 [K03935; EC 7.1.1.2]
- NDUFS3 (102481876): NADH:ubiquinone oxidoreductase core subunit S3 [K03936; EC 7.1.1.2]
- NDUFS4 (102473387): NADH:ubiquinone oxidoreductase subunit S4 [K03937]
- 102474234: NADH dehydrogenase (ubiquinone) Fe-S protein 4 [K03937]
- NDUFS5 (102480480): NADH:ubiquinone oxidoreductase subunit S5 [K03938]
- NDUFS6 (102470323): NADH:ubiquinone oxidoreductase subunit S6 [K03939]
- NDUFS7 (102485798): NADH:ubiquinone oxidoreductase core subunit S7 [K03940; EC 7.1.1.2]
- NDUFS8 (102501292): NADH:ubiquinone oxidoreductase core subunit S8 [K03941; EC 7.1.1.2]
- NDUFV1 (102468350): NADH:ubiquinone oxidoreductase core subunit V1 [K03942; EC 7.1.1.2]
- 102468488: NADH dehydrogenase [ubiquinone] flavoprotein 2, mitochondrial-like [K03943; EC 7.1.1.2]
- NDUFV2 (102468578): NADH:ubiquinone oxidoreductase core subunit V2 [K03943; EC 7.1.1.2]
- 102469347: NADH dehydrogenase [ubiquinone] flavoprotein 2, mitochondrial-like [K03943; EC 7.1.1.2]
- NDUFV3 (102467780): NADH:ubiquinone oxidoreductase subunit V3 [K03944]
- 102473868: NADH dehydrogenase (ubiquinone) 1 alpha subcomplex subunit 1 [K03945]
- NDUFA1 (102491460): NADH:ubiquinone oxidoreductase subunit A1 [K03945]
- 102500068: NADH dehydrogenase (ubiquinone) 1 alpha subcomplex subunit 1 [K03945]
- 102500778: NADH dehydrogenase (ubiquinone) 1 alpha subcomplex subunit 1 [K03945]
- 102502899: NADH dehydrogenase (ubiquinone) 1 alpha subcomplex subunit 1 [K03945]
- 106733410: NADH dehydrogenase (ubiquinone) 1 alpha subcomplex subunit 1 [K03945]
- NDUFA2 (102467657): NADH:ubiquinone oxidoreductase subunit A2 [K03946]
- NDUFA3 (102489027): NADH:ubiquinone oxidoreductase subunit A3 [K03947]
- COXFA4L2 (102469196): NDUFA4, mitochondrial complex associated like 2 [K03948]
- 102495692: NADH dehydrogenase (ubiquinone) 1 alpha subcomplex subunit 4 [K03948]
- 102497601: NADH dehydrogenase (ubiquinone) 1 alpha subcomplex subunit 4 [K03948]
- 102500765: NADH dehydrogenase (ubiquinone) 1 alpha subcomplex subunit 4 [K03948]
- NDUFA5 (102485724): NADH:ubiquinone oxidoreductase subunit A5 [K03949]
- 102489675: NADH dehydrogenase (ubiquinone) 1 alpha subcomplex subunit 5 [K03949]
- NDUFA6 (102491292): NADH:ubiquinone oxidoreductase subunit A6 [K03950]
- NDUFA7 (102496337): NADH:ubiquinone oxidoreductase subunit A7 [K03951]
- NDUFA8 (102501108): NADH:ubiquinone oxidoreductase subunit A8 [K03952]
- NDUFA9 (102476105): NADH:ubiquinone oxidoreductase subunit A9 [K03953]
- NDUFA10 (102472852): NADH:ubiquinone oxidoreductase subunit A10 [K03954]
- NDUFAB1 (102497376): NADH:ubiquinone oxidoreductase subunit AB1 [K03955]
- NDUFA11 (102496735): NADH:ubiquinone oxidoreductase subunit A11 [K03956]
- NDUFB1 (102472441): NADH:ubiquinone oxidoreductase subunit B1 [K03957]
- NDUFB2 (102476975): NADH:ubiquinone oxidoreductase subunit B2 [K03958]
- NDUFB3 (102493668): NADH:ubiquinone oxidoreductase subunit B3 [K03959]
- NDUFB4 (102497913): NADH:ubiquinone oxidoreductase subunit B4 [K03960]
- NDUFB5 (102485276): NADH:ubiquinone oxidoreductase subunit B5 [K03961]
- NDUFB6 (102474170): NADH:ubiquinone oxidoreductase subunit B6 [K03962]
- NDUFB7 (102499839): NADH:ubiquinone oxidoreductase subunit B7 [K03963]
- NDUFB8 (102488307): NADH:ubiquinone oxidoreductase subunit B8 [K03964]
- NDUFB9 (102477686): NADH:ubiquinone oxidoreductase subunit B9 [K03965]
- NDUFB10 (102485695): NADH:ubiquinone oxidoreductase subunit B10 [K03966]
- NDUFC1 (102469657): NADH:ubiquinone oxidoreductase subunit C1 [K03967]
- NDUFC2 (102489181): NADH:ubiquinone oxidoreductase subunit C2 [K03968]
- C1QA (102485542): complement C1q A chain [K03986]
- C1QB (102492509): complement C1q B chain [K03987]
- C1QC (102485114): complement C1q C chain [K03988]
- C5 (102493571): complement C5 [K03994]
- 102496019: complement C5 [K03994]
- C6 (102477570): complement component 6 [K03995]
- C7 (102480556): complement component 7 [K03996]
- C8A (102499283): complement component 8 subunit alpha [K03997]
- C8B (102498857): complement component 8 subunit beta [K03998]
- C9 (102485793): complement component 9 [K04000]
- PRKACA (102478525): protein kinase cAMP-activated catalytic subunit alpha [K04345; EC 2.7.11.11]
- PRKACB (102502506): protein kinase cAMP-activated catalytic subunit beta [K04345; EC 2.7.11.11]
- PPP3CB (102478627): protein phosphatase 3 catalytic subunit beta [K04348; EC 3.1.3.16]
- PPP3CA (102478870): protein phosphatase 3 catalytic subunit alpha [K04348; EC 3.1.3.16]
- PPP3CC (102480885): protein phosphatase 3 catalytic subunit gamma [K04348; EC 3.1.3.16]
- MAPK3 (102483057): mitogen-activated protein kinase 3 [K04371; EC 2.7.11.24]
- MAPK1 (102496453): mitogen-activated protein kinase 1 [K04371; EC 2.7.11.24]
- ATF4 (102478154): activating transcription factor 4 [K04374]
- IL1A (102475560): interleukin 1 alpha [K04383]
- RAC1 (102479102): ras-related C3 botulinum toxin substrate 1 (rho family, small GTP binding protein Rac1) [K04392]
- CASP9 (102470940): caspase 9 [K04399; EC 3.4.22.62]
- MAPK8 (102472233): mitogen-activated protein kinase 8 [K04440; EC 2.7.11.24]
- MAPK10 (102475730): mitogen-activated protein kinase 10 [K04440; EC 2.7.11.24]
- MAPK9 (102497095): mitogen-activated protein kinase 9 [K04440; EC 2.7.11.24]
- MAPK13 (102481241): mitogen-activated protein kinase 13 [K04441; EC 2.7.11.24]
- MAPK11 (102487603): mitogen-activated protein kinase 11 [K04441; EC 2.7.11.24]
- MAPK14 (102495693): mitogen-activated protein kinase 14 [K04441; EC 2.7.11.24]
- MAPK12 (102501733): mitogen-activated protein kinase 12 [K04441; EC 2.7.11.24]
- ATF2 (102473406): activating transcription factor 2 [K04450]
- DDIT3 (102500216): DNA damage inducible transcript 3 [K04452]
- IL1B (102475138): interleukin 1 beta [K04519]
- SOD1 (102500056): superoxide dismutase 1 [K04565; EC 1.15.1.1]
- 102489486: caspase-12-like [K04741; EC 3.4.22.-]
- CACNA1B (102498317): calcium voltage-gated channel subunit alpha1 B [K04849]
- CACNA1D (102484770): calcium voltage-gated channel subunit alpha1 D [K04851]
- CACNA1F (102482779): calcium voltage-gated channel subunit alpha1 F [K04853]
- CACNA1S (102481015): calcium voltage-gated channel subunit alpha1 S [K04857]
- ITPR1 (102473622): inositol 1,4,5-trisphosphate receptor type 1 [K04958]
- ITPR2 (102482868): inositol 1,4,5-trisphosphate receptor type 2 [K04959]
- ITPR3 (102475587): inositol 1,4,5-trisphosphate receptor type 3 [K04960]
- RYR1 (102475336): ryanodine receptor 1 [K04961]
- RYR2 (102473653): ryanodine receptor 2 [K04962]
- 102495495: ryanodine receptor 3 [K04963]
- GRIN1 (102469683): glutamate ionotropic receptor NMDA type subunit 1 [K05208]
- GRIN2A (102487925): glutamate ionotropic receptor NMDA type subunit 2A [K05209]
- GRIN2B (102487806): glutamate ionotropic receptor NMDA type subunit 2B [K05210]
- GRIN2C (102479118): glutamate ionotropic receptor NMDA type subunit 2C [K05211]
- GRIN2D (102498157): glutamate ionotropic receptor NMDA type subunit 2D [K05212]
- GRIN3A (102478830): glutamate ionotropic receptor NMDA type subunit 3A [K05213]
- GRIN3B (102499931): glutamate ionotropic receptor NMDA type subunit 3B [K05214]
- 102490996: interleukin 6 [K05405]
- IL6 (102496137): interleukin-6 [K05405]
- 106733357: interleukin 6 [K05405]
- 106733358: interleukin 6 [K05405]
- 106733575: interleukin 6 [K05405]
- 106733746: interleukin 6 [K05405]
- 106734037: interleukin 6 [K05405]
- 106734038: interleukin 6 [K05405]
- 106734039: interleukin 6 [K05405]
- PRNP (102478560): prion protein [K05634]
- LAMC1 (102490693): laminin subunit gamma 1 [K05635]
- FYN (102498676): FYN proto-oncogene, Src family tyrosine kinase [K05703; EC 2.7.10.2]
- VDAC1 (102485453): voltage dependent anion channel 1 [K05862]
- 102469729: ADP\/ATP translocase 2-like [K05863]
- SLC25A5 (102470597): solute carrier family 25 member 5 [K05863]
- SLC25A6 (102475617): solute carrier family 25 member 6 [K05863]
- 102480098: ADP\/ATP translocase 2-like [K05863]
- SLC25A31 (102488121): solute carrier family 25 member 31 [K05863]
- SLC25A4 (102493892): solute carrier family 25 member 4 [K05863]
- CREB1 (102500092): cAMP responsive element binding protein 1 [K05870]
- PRKCD (102487574): protein kinase C delta [K06068; EC 2.7.11.13]
- PPP3R1 (102474096): protein phosphatase 3 regulatory subunit B, alpha [K06268]
- PPP3R2 (102478386): protein phosphatase 3 regulatory subunit B, beta [K06268]
- CAV1 (102486553): caveolin 1 [K06278]
- NCAM2 (102487508): neural cell adhesion molecule 2 [K06491]
- NCAM1 (102491861): neural cell adhesion molecule 1 [K06491]
- ADRM1 (102501168): 26S proteasome regulatory subunit N13 [K06691]
- PSMD9 (102486436): 26S proteasome regulatory subunit N4 [K06693]
- 102470651: tubulin alpha-8 chain [K07374]
- TUBAL3 (102480185): tubulin alpha like 3 [K07374]
- TUBA8 (102481330): tubulin alpha 8 [K07374]
- 102492330: tubulin alpha-3 chain [K07374]
- TUBA1C (102494910): tubulin alpha-1C chain [K07374]
- TUBA4A (102496008): tubulin alpha-4A chain [K07374]
- 102496850: tubulin alpha-1A chain [K07374]
- TUBA3E (102501396): tubulin alpha 3e [K07374]
- TUBA3D (102503378): tubulin alpha 3d [K07374]
- 106733869: tubulin alpha chain [K07374]
- 102471515: tubulin beta-2A chain-like [K07375]
- TUBB2B (102471932): tubulin beta-2 chain [K07375]
- TUBB4B (102477413): tubulin beta 4B class IVb [K07375]
- TUBB6 (102480234): tubulin beta 6 class V [K07375]
- TUBB (102484851): tubulin beta class I [K07375]
- TUBB1 (102488733): tubulin beta 1 class VI [K07375]
- TUBB4A (102488849): tubulin beta 4A class IVa [K07375]
- TUBB3 (102500179): tubulin beta 3 class III [K07375]
- 102503050: tubulin beta-2A chain-like [K07375]
- RAC2 (102495436): ras-related C3 botulinum toxin substrate 2 (rho family, small GTP binding protein Rac2) [K07860]
- CYBA (102471991): cytochrome b-245 light chain [K08009]
- NCF2 (102477644): neutrophil cytosolic factor 2 [K08010]
- NCF1 (102502283): neutrophil cytosolic factor 1 [K08011]
- NCF4 (102499930): neutrophil cytosolic factor 4 [K08012]
- 102468854: cytochrome c [K08738]
- 102479545: cytochrome c [K08738]
- 102492983: cytochrome c [K08738]
- 102496191: cytochrome c [K08738]
- 102503296: cytochrome c [K08738]
- 102503343: cytochrome c [K08738]
- 106733204: cytochrome c [K08738]
- 106734104: cytochrome c [K08738]
- 106734874: cytochrome c [K08738]
- 106735223: cytochrome c [K08738]
- 106735631: cytochrome c [K08738]
- 106735729: cytochrome c [K08738]
- 106735920: cytochrome c [K08738]
- EIF2AK3 (102468736): eukaryotic translation initiation factor 2 alpha kinase 3 [K08860; EC 2.7.11.1]
- CREB5 (102487006): cAMP responsive element binding protein 5 [K09047]
- 102468245: cyclic AMP-responsive element-binding protein 3-like [K09048]
- CREB3 (102469074): cAMP responsive element binding protein 3 [K09048]
- CREB3L2 (102471928): cAMP responsive element binding protein 3 like 2 [K09048]
- CREB3L3 (102484102): cAMP responsive element binding protein 3 like 3 [K09048]
- CREB3L1 (102491362): cAMP responsive element binding protein 3 like 1 [K09048]
- CREB3L4 (102494703): cAMP responsive element binding protein 3 like 4 [K09048]
- ATF6B (102484080): activating transcription factor 6 beta [K09049]
- EGR1 (102500322): early growth response 1 [K09203]
- HSPA5 (102498137): heat shock protein family A (Hsp70) member 5 [K09490; EC 5.6.1.10]
- STIP1 (102491987): stress-induced-phosphoprotein 1 [K09553]
- PPIF (102479053): peptidylprolyl isomerase F [K09565; EC 5.2.1.8]
- 102490036: peptidyl-prolyl cis-trans isomerase F, mitochondrial-like [K09565; EC 5.2.1.8]
- KIF5C (102483958): kinesin family member 5C [K10396; EC 5.6.1.3]
- KIF5B (102486244): kinesin family member 5B [K10396; EC 5.6.1.3]
- KIF5A (102498389): kinesin family member 5A [K10396; EC 5.6.1.3]
- KLC3 (102481464): kinesin light chain 3 [K10407]
- KLC1 (102484127): kinesin light chain 1 [K10407]
- KLC4 (102486002): kinesin light chain 4 [K10407]
- KLC2 (102499374): kinesin light chain 2 [K10407]
- 102476534: 26S proteasome complex subunit DSS1 [K10881]
- SEM1 (102484376): 26S proteasome complex subunit DSS1-like [K10881]
- NDUFB11 (102473907): NADH:ubiquinone oxidoreductase subunit B11 [K11351]
- NDUFA12 (102489119): NADH:ubiquinone oxidoreductase subunit A12 [K11352]
- NDUFA13 (102468838): NADH:ubiquinone oxidoreductase subunit A13 [K11353]
- CCL5 (102481282): C-C motif chemokine ligand 5 [K12499]
- CAV2 (102486965): caveolin 2 [K12958]
- CAV3 (102481829): caveolin 3 [K12959]
- VDAC2 (102476815): voltage dependent anion channel 2 [K15040]
- VDAC3 (102503299): voltage dependent anion channel 3 [K15041]
- MCU (102468332): mitochondrial calcium uniporter [K20858]
- CYBB (102468293): cytochrome b-245 heavy chain [K21421; EC 1.-.-.-]

This pathway is Prion disease - Tupaia chinensis (Chinese tree shrew).
KEGG pathway tup05020
Class: Human Diseases > Neurodegenerative disease
